Organism: Erythranthe guttata

Inferred computationally, by protein orthology, from the curated rice pathway; names of forms and residue numbers follow that pathway's proteins.

Steps in order:

1. glutamate-1-semialdehyde 2,1-aminomutase
Reaction: glutamate-1-semialdehyde -> 5-amino-levulinate
Location: plastid stroma
Catalyst: Homologues of glutamate-1-semialdehyde 2,1-aminomutase (LOC_OS08G41990.1), glutamate-1-semialdehyde 2,1-aminomutase activity (EC 5.4.3.8)
Where:
  glutamate-1-semialdehyde = (S)-4-amino-5-oxopentanoic acid
  5-amino-levulinate = 5-ammoniolevulinate
  Homologues of glutamate-1-semialdehyde 2,1-aminomutase (LOC_OS08G41990.1) = any of Migut.E00611.1, Migut.E00706.1
Followed by: step 2

2. porphobilinogen synthase
Reaction: 2 5-amino-levulinate -> PBG + 2 H2O
Location: plastid stroma
Catalyst: Migut.C01121.1, porphobilinogen synthase activity (EC 4.2.1.24)
Where:
  PBG = porphobilinogen(1-)
Followed by: step 3

3. hydroxymethylbilane synthase
Reaction: 4 PBG + H2O -> 4 NH3 + HMBL
Location: plastid stroma
Catalyst: Homologues of hydroxymethylbilane synthase (LOC_OS02G07230.1), hydroxymethylbilane synthase activity (EC 2.5.1.61)
Where:
  HMBL = preuroporphyrinogen(8-)
  Homologues of hydroxymethylbilane synthase (LOC_OS02G07230.1) = any of Migut.H01689.1, Migut.M01552.1
Followed by: step 4

4. uroporphyrinogen-III synthase
Reaction: HMBL -> H2O + uroporphyrinogen-III
Location: plastid stroma
Catalyst: Homologues of uroporphyrinogen-III synthase (LOC_OS03G08730.1), uroporphyrinogen-III synthase activity (EC 4.2.1.75)
Where:
  Homologues of uroporphyrinogen-III synthase (LOC_OS03G08730.1) = any of Migut.O00512.1, Migut.C00604.1

Members (7): Migut.C00604.1, Migut.C01121.1, Migut.E00611.1, Migut.E00706.1, Migut.H01689.1, Migut.M01552.1, Migut.O00512.1

These steps make up the pathway: Tetrapyrrole biosynthesis I
Plant Reactome R-MGU-4827054; GO: tetrapyrrole biosynthetic process (GO:0033014)

Part of: Cofactor biosyntheses